Phenylacetate degradation in Poriferisphaera corsica

Class: Aromatic compound metabolism. Proteins placed by automatic annotation (unreviewed entries).

Member: phenylacetate--CoA ligase (EC 6.2.1.30). Genes: paaK (KS4_01100, A0A517YPC9), KS4_01120 (A0A517YPD9)
  2-phenylacetate + ATP + CoA = phenylacetyl-CoA + AMP + diphosphate [RHEA:20956]
